Glutathione biosynthesis in Puniceispirillum marinum (SeqCode)

Class: Sulfur metabolism. Proteins placed by automatic annotation (unreviewed entries).

Sub-pathway: glutathione from L-cysteine and L-glutamate
Step 2 of 2: glutathione synthase (EC 6.3.2.3). Genes: gshB (SAR116_1628, D5BUC3)
  gamma-L-glutamyl-L-cysteine + glycine + ATP = glutathione + ADP + phosphate + H(+) [RHEA:13557]
